A KEGG organism pathway
Organism: Endozoicomonas sp. SCSIO W0465 (Prokaryotes > Bacteria > other Gammaproteobacteria > Endozoicomonas)
Derived from the reference map by orthology, which does not show that the pathway is active here.

Reactions
- Succinate + Quinone => Fumarate + Hydroquinone. Quinone + Succinate <=> Hydroquinone + Fumarate (R02164, EC 1.3.5.1). Catalysed by succinate dehydrogenase flavoprotein subunit: sdhA (MJO57_20040); succinate dehydrogenase iron-sulfur subunit: MJO57_20035; succinate dehydrogenase cytochrome b subunit: sdhC (MJO57_20050); succinate dehydrogenase membrane anchor subunit: sdhD (MJO57_20045); succinate dehydrogenase flavoprotein subunit: frdA (MJO57_24675); succinate dehydrogenase iron-sulfur subunit: MJO57_24670; succinate dehydrogenase subunit C: MJO57_24660; succinate dehydrogenase subunit D: MJO57_24655.

Other genes on the map
- MJO57_08385: NAD(P)/FAD-dependent oxidoreductase [K03885; EC 1.6.5.9]
- petA (MJO57_26610): ubiquinol-cytochrome c reductase iron-sulfur subunit [K00411; EC 7.1.1.8]
- MJO57_26615: cytochrome b N-terminal domain-containing protein [K00412]
- MJO57_26620: cytochrome c1 [K00413]
- cyoE (MJO57_32350): heme o synthase [K02257; EC 2.5.1.141]
- MJO57_32375: cytochrome c oxidase subunit 3 [K02276; EC 7.1.1.9]
- ctaD (MJO57_32385): cytochrome c oxidase subunit I [K02274; EC 7.1.1.9]
- coxB (MJO57_32390): cytochrome c oxidase subunit II [K02275; EC 7.1.1.9]
- MJO57_32380: cytochrome c oxidase assembly protein [K02258]
- MJO57_32355: COX15/CtaA family protein [K02259; EC 1.17.99.9]
- ccoN (MJO57_22990): cytochrome-c oxidase, cbb3-type subunit I [K00404; EC 7.1.1.9]
- ccoO (MJO57_22985): cytochrome-c oxidase, cbb3-type subunit II [K00405]
- MJO57_22980: cbb3-type cytochrome c oxidase subunit 3 [K00407]
- ccoP (MJO57_22975): cytochrome-c oxidase, cbb3-type subunit III [K00406]
- MJO57_17930: cytochrome ubiquinol oxidase subunit I [K00425; EC 7.1.1.7]
- cydB (MJO57_17935): cytochrome d ubiquinol oxidase subunit II [K00426; EC 7.1.1.7]
- cydX (MJO57_17940): cytochrome bd-I oxidase subunit CydX [K00424; EC 7.1.1.7]
- atpA (MJO57_30105): F0F1 ATP synthase subunit alpha [K02111; EC 7.1.2.2, 7.2.2.1]
- atpD (MJO57_30095): F0F1 ATP synthase subunit beta [K02112; EC 7.1.2.2, 7.2.2.1]
- atpG (MJO57_30100): F0F1 ATP synthase subunit gamma [K02115]
- MJO57_30110: F0F1 ATP synthase subunit delta [K02113]
- MJO57_30090: F0F1 ATP synthase subunit epsilon [K02114]
- atpB (MJO57_30125): F0F1 ATP synthase subunit A [K02108]
- MJO57_30115: F0F1 ATP synthase subunit B [K02109]
- atpE (MJO57_30120): F0F1 ATP synthase subunit C [K02110]
- MJO57_27075: V-type ATP synthase subunit A [K02117; EC 7.1.2.2, 7.2.2.1]
- MJO57_27045: V-type ATP synthase subunit B [K02118]
- MJO57_27050: V-type ATP synthase subunit D [K02120]
- MJO57_27065: hypothetical protein [K02121]
- MJO57_27055: V-type ATP synthase subunit I [K02123]
- MJO57_27060: ATP synthase subunit C [K02124]
- ppa (MJO57_24800): inorganic diphosphatase [K01507; EC 3.6.1.1]
- ppk1 (MJO57_31425): polyphosphate kinase 1 [K00937; EC 2.7.4.1]

The pathway described above: Oxidative phosphorylation - Endozoicomonas sp. SCSIO W0465
KEGG pathway enw00190
Class: Metabolism > Energy metabolism

Modules complete in this genome
- Fumarate reductase, prokaryotes (M00150)
- Cytochrome c oxidase, cbb3-type (M00156)
- Cytochrome bd ubiquinol oxidase (M00153)
- Succinate dehydrogenase, prokaryotes (M00149)
- Cytochrome bc1 complex respiratory unit (M00151)
- Cytochrome c oxidase, prokaryotes (M00155)
- F-type ATPase, prokaryotes and chloroplasts (M00157)
